L-isoleucine biosynthesis in Neisseria animalis

Class: Amino-acid biosynthesis. Proteins placed by automatic annotation (unreviewed entries).

Sub-pathway: 2-oxobutanoate from L-threonine
Step 1 of 1: threonine ammonia-lyase (EC 4.3.1.19). Genes: ilvA (D0T90_00435, A0A5P3MNP2)
  L-threonine = 2-oxobutanoate + NH4(+) [RHEA:22108]

Sub-pathway: L-isoleucine from 2-oxobutanoate
Step 1 of 4: acetolactate synthase (EC 2.2.1.6). Genes: D0T90_06620 (A0A5P3MRW7), ilvB (D0T90_06625, A0A5P3MTV5)
  2 pyruvate + H(+) = (2S)-2-acetolactate + CO2 [RHEA:25249]
Step 2 of 4: ketol-acid reductoisomerase (NADP(+)) (EC 1.1.1.86); ketol-acid reductoisomerase [NAD(P)(+)] (EC 1.1.1.383). Genes: ilvC (D0T90_06610, A0A5P3MRN8)
  (2R)-2,3-dihydroxy-3-methylbutanoate + NADP(+) = (2S)-2-acetolactate + NADPH + H(+) [RHEA:22068]
  (2R,3R)-2,3-dihydroxy-3-methylpentanoate + NADP(+) = (S)-2-ethyl-2-hydroxy-3-oxobutanoate + NADPH + H(+) [RHEA:13493]
Step 3 of 4: dihydroxy-acid dehydratase (EC 4.2.1.9). Genes: ilvD (D0T90_09810, A0A5P3MTD0)
  (2R)-2,3-dihydroxy-3-methylbutanoate = 3-methyl-2-oxobutanoate + H2O [RHEA:24809]
  (2R,3R)-2,3-dihydroxy-3-methylpentanoate = (S)-3-methyl-2-oxopentanoate + H2O [RHEA:27694]
Step 4 of 4: branched-chain-amino-acid transaminase (EC 2.6.1.42). Genes: ilvE (D0T90_01000, A0A5P3MPC2)
  L-isoleucine + 2-oxoglutarate = (S)-3-methyl-2-oxopentanoate + L-glutamate [RHEA:24801]
  L-leucine + 2-oxoglutarate = 4-methyl-2-oxopentanoate + L-glutamate [RHEA:18321]
  L-valine + 2-oxoglutarate = 3-methyl-2-oxobutanoate + L-glutamate [RHEA:24813]
